L-serine biosynthesis in Struthio camelus australis

Class: Amino-acid biosynthesis. Proteins placed by automatic annotation (unreviewed entries).

Sub-pathway: L-serine from 3-phospho-D-glycerate
Step 2 of 3: phosphoserine transaminase (EC 2.6.1.52). Genes: N308_09561 (A0A093GQJ9)
  O-phospho-L-serine + 2-oxoglutarate = 3-phosphooxypyruvate + L-glutamate [RHEA:14329]
Step 3 of 3: phosphoserine phosphatase (EC 3.1.3.3). Genes: N308_00868 (A0A093JT82)
  O-phospho-L-serine + H2O = L-serine + phosphate [RHEA:21208]
  O-phospho-D-serine + H2O = D-serine + phosphate [RHEA:24873]
